One subsystem of AGORA2 Lactobacillus animalis ERR2221125, a genome-scale metabolic model of Lactobacillus animalis ERR2221125, version 2.01: 140 reactions and 14 genes.
Reactions are grouped by the subsystem they have in other AGORA2 strains.

reaction | equation | compartment | EC | gene rule | PMID
14-methyl-hexa-decanoyl-ACP[acyl-carrier-protein] transferase | 14-methyl-hexa-decanoyl-ACP + CoA ⇌ acyl carrier protein + fa12coa,Anteiso-C17:0 CoA Anteisoheptadecanoyl-CoA | cytoplasm | 2.3.1.180 | - | -
2-methylbutanoyl-CoA[acyl-carrier-protein] transferase | 2-methylbutanoyl-CoA(4-) + acyl carrier protein ⇌ 2-methylbutanoyl-ACP,2-methylbutyryl-ACP + CoA | cytoplasm | 2.3.1.180 | - | -
15-methyl-hexa-decanoyl-ACP[acyl-carrier-protein] transferase | 15-methyl-hexa-decanoyl-ACP + CoA ⇌ acyl carrier protein + fa11coa, Iso-C17:0 CoA Isoheptadecanoyl-CoA | cytoplasm | 2.3.1.180 | - | -
3-methylbutanoyl-CoA[acyl-carrier-protein] transferase | acyl carrier protein + Isovaleryl-CoA ⇌ 3-methylbutanoyl-ACP,isovaleryl-ACP + CoA | cytoplasm | 2.3.1.180 | - | -
isoheptadecanoyl-1-acylglycerol-3-phosphate O-acyltransferase | 1-isoheptadecanoyl-sn-glycerol 3-phosphate (15-methyl-hexadecanoyl, iso-C17) + fa11coa, Iso-C17:0 CoA Isoheptadecanoyl-CoA → CoA + 1,2-diisoheptadecanoyl-sn-glycerol 3-phosphate (15-methyl-hexadecanoyl, iso-C17) | cytoplasm | 2.3.1.51 | ERR2221125.contigs.RAST.CDS.1423 | -
isoheptadecanoyl-phosphatidate cytidylyltransferase | CTP + H+ + 1,2-diisoheptadecanoyl-sn-glycerol 3-phosphate (15-methyl-hexadecanoyl, iso-C17) → CDP-1,2-diisoheptadecanoylglycerol (15-methyl-hexadecanoyl, iso-C17) + Diphosphate | cytoplasm | 2.7.7.41 | ERR2221125.contigs.RAST.CDS.2197 | -
isoheptadecanoyl-CDPdiacylglycerolsn-glycerol-3-phosphate 3-phosphatidyltransferase | CDP-1,2-diisoheptadecanoylglycerol (15-methyl-hexadecanoyl, iso-C17) + Glycerol 3-phosphate → CMP + H+ + Phosphatidylglycerophosphate (15-methyl-hexadecanoyl, iso-C17) | cytoplasm | 2.7.8.5 | ERR2221125.contigs.RAST.CDS.1807 | -
isoheptadecanoyl-Phosphatidylglycerophosphate phosphohydrolase | H2O + Phosphatidylglycerophosphate (15-methyl-hexadecanoyl, iso-C17) → Phosphatidylglycerol (15-methyl-hexadecanoyl, iso-C17) + phosphate | cytoplasm | 3.1.3.27 | - | -
isoheptadecanoyl-cardiolipin synthase | 2 Phosphatidylglycerol (15-methyl-hexadecanoyl, iso-C17) ⇌ cardiolipin (15-methyl-hexadecanoyl, iso-C17) + Glycerol | cytoplasm | 2.7.8.- | ERR2221125.contigs.RAST.CDS.1665 | -
myristoyl-cardiolipin synthase | 2 Phosphatidylglycerol (ditetradecanoyl, n-C14:0) ⇌ cardiolipin (tetratetradecanoyl, n-C14:0) + Glycerol | cytoplasm | 2.7.8.- | ERR2221125.contigs.RAST.CDS.1665 | -
palmitoyl-cardiolipin synthase | 2 Phosphatidylglycerol (dihexadecanoyl, n-C16:0) ⇌ cardiolipin (tetrahexadecanoyl, n-C16:0) + Glycerol | cytoplasm | 2.7.8.- | ERR2221125.contigs.RAST.CDS.1665 | -
stearoyl-cardiolipin synthase | 2 Phosphatidylglycerol (dioctadecanoyl, n-C18:0) ⇌ cardiolipin (tetraoctadecanoyl, n-C18:0) + Glycerol | cytoplasm | 2.7.8.- | ERR2221125.contigs.RAST.CDS.1665 | -
anteisopentadecanoyl-cardiolipin synthase | 2 Phosphatidylglycerol (12-methyl-tetradecanoyl, anteiso-C15) ⇌ cardiolipin (12-methyl-tetradecanoyl, anteiso-C15) + Glycerol | cytoplasm | 2.7.8.- | ERR2221125.contigs.RAST.CDS.1665 | -
anteisoheptadecanoyl-cardiolipin synthase | 2 Phosphatidylglycerol (14-methyl-hexadecanoyl, anteiso-C17) ⇌ cardiolipin (14-methyl-hexadecanoyl, anteiso-C17) + Glycerol | cytoplasm | 2.7.8.- | ERR2221125.contigs.RAST.CDS.1665 | -
isotetradecanoyl-cardiolipin synthase | 2 Phosphatidylglycerol (12-methyltridecanoyl, iso-C14) ⇌ cardiolipin (12-methyl-tridecanoyl, iso-C14) + Glycerol | cytoplasm | 2.7.8.- | ERR2221125.contigs.RAST.CDS.1665 | -
isopentadecanoyl-cardiolipin synthase | 2 Phosphatidylglycerol (13-methyltetradecanoyl, iso-C15) ⇌ cardiolipin (13-methyl-tetradecanoyl, iso-C15) + Glycerol | cytoplasm | 2.7.8.- | ERR2221125.contigs.RAST.CDS.1665 | -
isohexadecanoyl-cardiolipin synthase | 2 Phosphatidylglycerol (14-methylpentadecanoyl, iso-C16) ⇌ cardiolipin (14-methyl-pentadecanoyl, iso-C16) + Glycerol | cytoplasm | 2.7.8.- | ERR2221125.contigs.RAST.CDS.1665 | -
isoheptadecanoyl-CDPdiacylglycerol-serine O-phosphatidyltransferase | CDP-1,2-diisoheptadecanoylglycerol (15-methyl-hexadecanoyl, iso-C17) + L-serine → CMP + H+ + Phosphatidylserine (15-methyl-hexadecanoyl, iso-C17) | cytoplasm | 2.7.8.8 | - | -
isoheptadecanoyl-phosphatidylserine decarboxylase | H+ + Phosphatidylserine (15-methyl-hexadecanoyl, iso-C17) → CO2 + Phosphatidylethanolamine (15-methyl-hexadecanoyl, iso-C17) | cytoplasm | 4.1.1.65 | - | -
isoheptadecanoyl-glycerol-3-phosphate O-acyltransferase | Glycerol 3-phosphate + fa11coa, Iso-C17:0 CoA Isoheptadecanoyl-CoA → 1-isoheptadecanoyl-sn-glycerol 3-phosphate (15-methyl-hexadecanoyl, iso-C17) + CoA | cytoplasm | 2.3.1.15 | ERR2221125.contigs.RAST.CDS.2054 and ERR2221125.contigs.RAST.CDS.700 | -
anteisoheptadecanoyl-1-acylglycerol-3-phosphate O-acyltransferase | 1-anteisoheptadecanoyl-sn-glycerol 3-phosphate (14-methyl-hexadecanoyl, anteiso-C17) + fa12coa,Anteiso-C17:0 CoA Anteisoheptadecanoyl-CoA → CoA + 1,2-dianteisoheptadecanoyl-sn-glycerol 3-phosphate (14-methyl-hexadecanoyl, anteiso-C17) | cytoplasm | 2.3.1.51 | ERR2221125.contigs.RAST.CDS.1423 | -
anteisoheptadecanoyl-phosphatidate cytidylyltransferase | CTP + H+ + 1,2-dianteisoheptadecanoyl-sn-glycerol 3-phosphate (14-methyl-hexadecanoyl, anteiso-C17) → CDP-1,2-dianteisoheptadecanoylglycerol (14-methyl-hexadecanoyl, anteiso-C17) + Diphosphate | cytoplasm | 2.7.7.41 | ERR2221125.contigs.RAST.CDS.2197 | -
anteisoheptadecanoyl-CDPdiacylglycerolsn-glycerol-3-phosphate 3-phosphatidyltransferase | CDP-1,2-dianteisoheptadecanoylglycerol (14-methyl-hexadecanoyl, anteiso-C17) + Glycerol 3-phosphate → CMP + H+ + Phosphatidylglycerophosphate (14-methyl-hexadecanoyl, anteiso-C17) | cytoplasm | 2.7.8.5 | ERR2221125.contigs.RAST.CDS.1807 | -
anteisoheptadecanoyl-Phosphatidylglycerophosphate phosphohydrolase | H2O + Phosphatidylglycerophosphate (14-methyl-hexadecanoyl, anteiso-C17) → Phosphatidylglycerol (14-methyl-hexadecanoyl, anteiso-C17) + phosphate | cytoplasm | 3.1.3.27 | - | -
anteisoheptadecanoyl-CDPdiacylglycerol-serine O-phosphatidyltransferase | CDP-1,2-dianteisoheptadecanoylglycerol (14-methyl-hexadecanoyl, anteiso-C17) + L-serine → CMP + H+ + Phosphatidylserine (14-methyl-hexadecanoyl, anteiso-C17) | cytoplasm | 2.7.8.8 | - | -
anteisoheptadecanoyl-phosphatidylserine decarboxylase | H+ + Phosphatidylserine (14-methyl-hexadecanoyl, anteiso-C17) → CO2 + Phosphatidylethanolamine (14-methyl-hexadecanoyl, anteiso-C17) | cytoplasm | 4.1.1.65 | - | -
anteisoheptadecanoyl-glycerol-3-phosphate O-acyltransferase | fa12coa,Anteiso-C17:0 CoA Anteisoheptadecanoyl-CoA + Glycerol 3-phosphate → 1-anteisoheptadecanoyl-sn-glycerol 3-phosphate (14-methyl-hexadecanoyl, anteiso-C17) + CoA | cytoplasm | 2.3.1.15 | ERR2221125.contigs.RAST.CDS.2054 and ERR2221125.contigs.RAST.CDS.700 | -
apolipoprotein N acyl transferase | Acetyl-CoA + H2O + 2,3,4,5-Tetrahydrodipicolinate ⇌ N Acetyl L 2 amino 6 oxopimelate + CoA | cytoplasm | 2.3.1.- | ERR2221125.contigs.RAST.CDS.1367 | -
diacylglycerol kinase (n-C12:0) | 1,2-Diacyl-sn-glycerol (didodecanoyl, n-C12:0) + ATP → ADP + H+ + 1,2-didodecanoyl-sn-glycerol 3-phosphate | cytoplasm | 2.7.1.107 | ERR2221125.contigs.RAST.CDS.610 | -
CDP-diacylglycerol synthetase (n-C12:0) | CTP + H+ + 1,2-didodecanoyl-sn-glycerol 3-phosphate → CDP-1,2-didodecanoylglycerol + Diphosphate | cytoplasm | 2.7.7.41 | ERR2221125.contigs.RAST.CDS.2197 | -
Phosphatidylglycerol synthase (n-C12:0) | CDP-1,2-didodecanoylglycerol + Glycerol 3-phosphate → CMP + H+ + Phosphatidylglycerophosphate (didodecanoyl, n-C12:0) | cytoplasm | 2.7.8.5 | ERR2221125.contigs.RAST.CDS.1807 | -
diacylglycerol kinase (n-C14:0) | 1,2-Diacyl-sn-glycerol (ditetradecanoyl, n-C14:0) + ATP → ADP + H+ + 1,2-ditetradecanoyl-sn-glycerol 3-phosphate | cytoplasm | 2.7.1.107 | ERR2221125.contigs.RAST.CDS.610 | -
CDP-diacylglycerol synthetase (n-C14:0) | CTP + H+ + 1,2-ditetradecanoyl-sn-glycerol 3-phosphate → CDP-1,2-ditetradecanoylglycerol + Diphosphate | cytoplasm | 2.7.7.41 | ERR2221125.contigs.RAST.CDS.2197 | -
Phosphatidylglycerol synthase (n-C14:0) | CDP-1,2-ditetradecanoylglycerol + Glycerol 3-phosphate → CMP + H+ + Phosphatidylglycerophosphate (ditetradecanoyl, n-C14:0) | cytoplasm | 2.7.8.5 | ERR2221125.contigs.RAST.CDS.1807 | -
diacylglycerol kinase (n-C14:1) | 1,2-Diacyl-sn-glycerol (ditetradec-7-enoyl, n-C14:1) + ATP → ADP + H+ + 1,2-ditetradec-7-enoyl-sn-glycerol 3-phosphate | cytoplasm | 2.7.1.107 | ERR2221125.contigs.RAST.CDS.610 | -
CDP-diacylglycerol synthetase (n-C14:1) | CTP + H+ + 1,2-ditetradec-7-enoyl-sn-glycerol 3-phosphate → CDP-1,2-ditetradec-7-enoylglycerol + Diphosphate | cytoplasm | 2.7.7.41 | ERR2221125.contigs.RAST.CDS.2197 | -
Phosphatidylglycerol synthase (n-C14:1) | CDP-1,2-ditetradec-7-enoylglycerol + Glycerol 3-phosphate → CMP + H+ + Phosphatidylglycerophosphate (ditetradec-7-enoyl, n-C14:1) | cytoplasm | 2.7.8.5 | ERR2221125.contigs.RAST.CDS.1807 | -
diacylglycerol kinase (n-C16:0) | 1,2-Diacyl-sn-glycerol (dihexadecanoyl, n-C16:0) + ATP → ADP + H+ + 1,2-dihexadecanoyl-sn-glycerol 3-phosphate | cytoplasm | 2.7.1.107 | ERR2221125.contigs.RAST.CDS.610 | -
CDP-diacylglycerol synthetase (n-C16:0) | CTP + H+ + 1,2-dihexadecanoyl-sn-glycerol 3-phosphate → CDP-1,2-dihexadecanoylglycerol + Diphosphate | cytoplasm | 2.7.7.41 | ERR2221125.contigs.RAST.CDS.2197 | -
Phosphatidylglycerol synthase (n-C16:0) | CDP-1,2-dihexadecanoylglycerol + Glycerol 3-phosphate → CMP + H+ + Phosphatidylglycerophosphate (dihexadecanoyl, n-C16:0) | cytoplasm | 2.7.8.5 | ERR2221125.contigs.RAST.CDS.1807 | -
diacylglycerol kinase (n-C16:1) | 1,2-Diacyl-sn-glycerol (dihexadec-9-enoyl, n-C16:1) + ATP → ADP + H+ + 1,2-dihexadec-9-enoyl-sn-glycerol 3-phosphate | cytoplasm | 2.7.1.107 | ERR2221125.contigs.RAST.CDS.610 | -
CDP-diacylglycerol synthetase (n-C16:1) | CTP + H+ + 1,2-dihexadec-9-enoyl-sn-glycerol 3-phosphate → CDP-1,2-dihexadec-9-enoylglycerol + Diphosphate | cytoplasm | 2.7.7.41 | ERR2221125.contigs.RAST.CDS.2197 | -
Phosphatidylglycerol synthase (n-C16:1) | CDP-1,2-dihexadec-9-enoylglycerol + Glycerol 3-phosphate → CMP + H+ + Phosphatidylglycerophosphate (dihexadec-9-enoyl, n-C16:1) | cytoplasm | 2.7.8.5 | ERR2221125.contigs.RAST.CDS.1807 | -
diacylglycerol kinase (n-C18:0) | 1,2-Diacyl-sn-glycerol (dioctadecanoyl, n-C18:0) + ATP → ADP + H+ + 1,2-dioctadecanoyl-sn-glycerol 3-phosphate | cytoplasm | 2.7.1.107 | ERR2221125.contigs.RAST.CDS.610 | -
CDP-diacylglycerol synthetase (n-C18:0) | CTP + H+ + 1,2-dioctadecanoyl-sn-glycerol 3-phosphate → CDP-1,2-dioctadecanoylglycerol + Diphosphate | cytoplasm | 2.7.7.41 | ERR2221125.contigs.RAST.CDS.2197 | -
Phosphatidylglycerol synthase (n-C18:0) | CDP-1,2-dioctadecanoylglycerol + Glycerol 3-phosphate → CMP + H+ + Phosphatidylglycerophosphate (dioctadecanoyl, n-C18:0) | cytoplasm | 2.7.8.5 | ERR2221125.contigs.RAST.CDS.1807 | -
phosphatidylglycerol phosphate phosphatase (n-C18:0) | H2O + Phosphatidylglycerophosphate (dioctadecanoyl, n-C18:0) → Phosphatidylglycerol (dioctadecanoyl, n-C18:0) + phosphate | cytoplasm | 3.1.3.27 | - | -
Phosphatidylserine syntase (n-C18:0) | CDP-1,2-dioctadecanoylglycerol + L-serine → CMP + H+ + phosphatidylserine (dioctadecanoyl, n-C18:0) | cytoplasm | 2.7.8.8 | - | -
Phosphatidylserine decarboxylase (n-C18:0) | H+ + phosphatidylserine (dioctadecanoyl, n-C18:0) → CO2 + phosphatidylethanolamine (dioctadecanoyl, n-C18:0) | cytoplasm | 4.1.1.65 | - | -
diacylglycerol kinase (n-C18:1) | 1,2-Diacyl-sn-glycerol (dioctadec-11-enoyl, n-C18:1) + ATP → ADP + H+ + 1,2-dioctadec-11-enoyl-sn-glycerol 3-phosphate | cytoplasm | 2.7.1.107 | ERR2221125.contigs.RAST.CDS.610 | -
CDP-diacylglycerol synthetase (n-C18:1) | CTP + H+ + 1,2-dioctadec-11-enoyl-sn-glycerol 3-phosphate → CDP-1,2-dioctadec-11-enoylglycerol + Diphosphate | cytoplasm | 2.7.7.41 | ERR2221125.contigs.RAST.CDS.2197 | -
Phosphatidylglycerol synthase (n-C18:1) | CDP-1,2-dioctadec-11-enoylglycerol + Glycerol 3-phosphate → CMP + H+ + Phosphatidylglycerophosphate (dioctadec-11-enoyl, n-C18:1) | cytoplasm | 2.7.8.5 | ERR2221125.contigs.RAST.CDS.1807 | -
Glycerophosphodiester Phosphodiesterase (Glycerophosphocholine) | sn-Glycero-3-phosphocholine + H2O → Choline + Glycerol 3-phosphate + H+ | cytoplasm | 3.1.4.2, 3.1.4.46 | ERR2221125.contigs.RAST.CDS.92 or ERR2221125.contigs.RAST.CDS.585 | -
glycerol-3-phosphate acyltransferase (C12:0) | Dodecanoyl-ACP (n-C12:0ACP) + Glycerol 3-phosphate → 1-acyl-sn-glycerol 3-phosphate(2-) + acyl carrier protein | cytoplasm | 2.3.1.15 | ERR2221125.contigs.RAST.CDS.700 and ERR2221125.contigs.RAST.CDS.2054 | -
1-tetradecanoyl-sn-glycerol 3-phosphate O-acyltransferase (n-C12:0) | 1-acyl-sn-glycerol 3-phosphate(2-) + Dodecanoyl-ACP (n-C12:0ACP) → acyl carrier protein + 1,2-didodecanoyl-sn-glycerol 3-phosphate | cytoplasm | 2.3.1.51 | ERR2221125.contigs.RAST.CDS.1423 | -
Lysophospholipase L1 (2-acylglycerophosphotidate, n-C12:0) | 1-acyl-sn-glycerol 3-phosphate(2-) + H2O → laurate + Glycerol 3-phosphate + H+ | cytoplasm | 3.1.1.5 | ERR2221125.contigs.RAST.CDS.278 or ERR2221125.contigs.RAST.CDS.277 | -
glycerol-3-phosphate acyltransferase (C14:0) | Glycerol 3-phosphate + Myristoyl-ACP (n-C14:0ACP) → 1-tetradecanoyl-sn-glycerol 3-phosphate + acyl carrier protein | cytoplasm | 2.3.1.15 | ERR2221125.contigs.RAST.CDS.2054 and ERR2221125.contigs.RAST.CDS.700 | -
myristoyl-1-acylglycerol-3-phosphate O-acyltransferase | 1-tetradecanoyl-sn-glycerol 3-phosphate + Tetradecanoyl-CoA (n-C14:0CoA) → CoA + 1,2-ditetradecanoyl-sn-glycerol 3-phosphate | cytoplasm | 2.3.1.51 | ERR2221125.contigs.RAST.CDS.1423 | -
1-tetradecanoyl-sn-glycerol 3-phosphate O-acyltransferase (n-C14:0) | 1-tetradecanoyl-sn-glycerol 3-phosphate + Myristoyl-ACP (n-C14:0ACP) → acyl carrier protein + 1,2-ditetradecanoyl-sn-glycerol 3-phosphate | cytoplasm | 2.3.1.51 | ERR2221125.contigs.RAST.CDS.1423 | -
Lysophospholipase L1 (2-acylglycerophosphotidate, n-C14:0) | 1-tetradecanoyl-sn-glycerol 3-phosphate + H2O → Glycerol 3-phosphate + H+ + tetradecanoate (n-C14:0) | cytoplasm | 3.1.1.5 | ERR2221125.contigs.RAST.CDS.278 or ERR2221125.contigs.RAST.CDS.277 | -
glycerol-3-phosphate acyltransferase (C14:1) | Glycerol 3-phosphate + cis-tetradec-7-enoyl-[acyl-carrier protein] (n-C14:1) → 1-tetradec-7-enoyl-sn-glycerol 3-phosphate + acyl carrier protein | cytoplasm | 2.3.1.15 | ERR2221125.contigs.RAST.CDS.2054 and ERR2221125.contigs.RAST.CDS.700 | -
1-tetradec-7-enoyl-sn-glycerol 3-phosphate O-acyltransferase (n-C14:1) | 1-tetradec-7-enoyl-sn-glycerol 3-phosphate + cis-tetradec-7-enoyl-[acyl-carrier protein] (n-C14:1) → acyl carrier protein + 1,2-ditetradec-7-enoyl-sn-glycerol 3-phosphate | cytoplasm | 2.3.1.51 | ERR2221125.contigs.RAST.CDS.1423 | -
Lysophospholipase L1 (2-acylglycerophosphotidate, n-C14:1) | 1-tetradec-7-enoyl-sn-glycerol 3-phosphate + H2O → Glycerol 3-phosphate + H+ + tetradecenoate (n-C14:1) | cytoplasm | 3.1.1.5 | ERR2221125.contigs.RAST.CDS.277 or ERR2221125.contigs.RAST.CDS.278 | -
glycerol-3-phosphate acyltransferase (C16:0) | Glycerol 3-phosphate + Palmitoyl-ACP (n-C16:0ACP) → 1-hexadecanoyl-sn-glycerol 3-phosphate + acyl carrier protein | cytoplasm | 2.3.1.15 | ERR2221125.contigs.RAST.CDS.2054 and ERR2221125.contigs.RAST.CDS.700 | -
palmitoyl-1-acylglycerol-3-phosphate O-acyltransferase | 1-hexadecanoyl-sn-glycerol 3-phosphate + Palmitoyl-CoA (n-C16:0CoA) → CoA + 1,2-dihexadecanoyl-sn-glycerol 3-phosphate | cytoplasm | 2.3.1.51 | ERR2221125.contigs.RAST.CDS.1423 | -
1-hexadecanoyl-sn-glycerol 3-phosphate O-acyltransferase (n-C16:0) | 1-hexadecanoyl-sn-glycerol 3-phosphate + Palmitoyl-ACP (n-C16:0ACP) → acyl carrier protein + 1,2-dihexadecanoyl-sn-glycerol 3-phosphate | cytoplasm | 2.3.1.51 | ERR2221125.contigs.RAST.CDS.1423 | -
Lysophospholipase L1 (2-acylglycerophosphotidate, n-C16:0) | 1-hexadecanoyl-sn-glycerol 3-phosphate + H2O → Glycerol 3-phosphate + H+ + Hexadecanoate (n-C16:0) | cytoplasm | 3.1.1.5 | ERR2221125.contigs.RAST.CDS.278 or ERR2221125.contigs.RAST.CDS.277 | -
glycerol-3-phosphate acyltransferase (C16:1) | Glycerol 3-phosphate + cis-hexadec-9-enoyl-[acyl-carrier protein] (n-C16:1) → 1-hexadec-9-enoyl-sn-glycerol 3-phosphate + acyl carrier protein | cytoplasm | 2.3.1.15 | ERR2221125.contigs.RAST.CDS.700 and ERR2221125.contigs.RAST.CDS.2054 | -
1-hexadec-7-enoyl-sn-glycerol 3-phosphate O-acyltransferase (n-C16:1) | 1-hexadec-9-enoyl-sn-glycerol 3-phosphate + cis-hexadec-9-enoyl-[acyl-carrier protein] (n-C16:1) → acyl carrier protein + 1,2-dihexadec-9-enoyl-sn-glycerol 3-phosphate | cytoplasm | 2.3.1.51 | ERR2221125.contigs.RAST.CDS.1423 | -
Lysophospholipase L1 (2-acylglycerophosphotidate, n-C16:1) | 1-hexadec-9-enoyl-sn-glycerol 3-phosphate + H2O → Glycerol 3-phosphate + H+ + Hexadecenoate (n-C16:1) | cytoplasm | 3.1.1.5 | ERR2221125.contigs.RAST.CDS.277 or ERR2221125.contigs.RAST.CDS.278 | -
glycerol-3-phosphate acyltransferase (C18:0) | Glycerol 3-phosphate + Octadecanoyl-ACP (n-C18:0ACP) → 1-octadecanoyl-sn-glycerol 3-phosphate + acyl carrier protein | cytoplasm | 2.3.1.15 | ERR2221125.contigs.RAST.CDS.2054 and ERR2221125.contigs.RAST.CDS.700 | -
stearoyl-1-acylglycerol-3-phosphate O-acyltransferase | 1-octadecanoyl-sn-glycerol 3-phosphate + Stearoyl-CoA (n-C18:0CoA) → CoA + 1,2-dioctadecanoyl-sn-glycerol 3-phosphate | cytoplasm | 2.3.1.51 | ERR2221125.contigs.RAST.CDS.1423 | -
1-octadecanoyl-sn-glycerol 3-phosphate O-acyltransferase (n-C18:0) | 1-octadecanoyl-sn-glycerol 3-phosphate + Octadecanoyl-ACP (n-C18:0ACP) → acyl carrier protein + 1,2-dioctadecanoyl-sn-glycerol 3-phosphate | cytoplasm | 2.3.1.51 | ERR2221125.contigs.RAST.CDS.1423 | -
Lysophospholipase L1 (2-acylglycerophosphotidate, n-C18:0) | 1-octadecanoyl-sn-glycerol 3-phosphate + H2O → Glycerol 3-phosphate + H+ + octadecanoate (n-C18:0) | cytoplasm | 3.1.1.5 | ERR2221125.contigs.RAST.CDS.278 or ERR2221125.contigs.RAST.CDS.277 | -
glycerol-3-phosphate acyltransferase (C18:1) | Glycerol 3-phosphate + cis-octadec-11-enoyl-[acyl-carrier protein] (n-C18:1) → 1-octadec-11-enoyl-sn-glycerol 3-phosphate + acyl carrier protein | cytoplasm | 2.3.1.15 | ERR2221125.contigs.RAST.CDS.700 and ERR2221125.contigs.RAST.CDS.2054 | -
1-octadec-7-enoyl-sn-glycerol 3-phosphate O-acyltransferase (n-C18:1) | 1-octadec-11-enoyl-sn-glycerol 3-phosphate + cis-octadec-11-enoyl-[acyl-carrier protein] (n-C18:1) → acyl carrier protein + 1,2-dioctadec-11-enoyl-sn-glycerol 3-phosphate | cytoplasm | 2.3.1.51 | ERR2221125.contigs.RAST.CDS.1423 | -
Lysophospholipase L1 (2-acylglycerophosphotidate, n-C18:1) | 1-octadec-11-enoyl-sn-glycerol 3-phosphate + H2O → Glycerol 3-phosphate + H+ + octadecenoate (n-C18:1) | cytoplasm | 3.1.1.5 | ERR2221125.contigs.RAST.CDS.278 or ERR2221125.contigs.RAST.CDS.277 | -
anteisopentadecanoyl-glycerol-3-phosphate O-acyltransferase | fa4coa,Anteiso-C15:0 CoA Anteisopentadecanoyl-CoA + Glycerol 3-phosphate + H+ → 1-anteisopentadecanoyl-sn-glycerol 3-phosphate (12-methyl-tetradecanoyl, anteiso-C15) + CoA | cytoplasm | 2.3.1.15 | ERR2221125.contigs.RAST.CDS.2054 and ERR2221125.contigs.RAST.CDS.700 | -
anteisopentadecanoyl-1-acylglycerol-3-phosphate O-acyltransferase | 1-anteisopentadecanoyl-sn-glycerol 3-phosphate (12-methyl-tetradecanoyl, anteiso-C15) + fa4coa,Anteiso-C15:0 CoA Anteisopentadecanoyl-CoA → CoA + H+ + 1,2-dianteisopentadecanoyl-sn-glycerol 3-phosphate (12-methyl-tetradecanoyl, anteiso-C15) | cytoplasm | 2.3.1.51 | ERR2221125.contigs.RAST.CDS.1423 | -
anteisopentadecanoyl-phosphatidate cytidylyltransferase | CTP + H+ + 1,2-dianteisopentadecanoyl-sn-glycerol 3-phosphate (12-methyl-tetradecanoyl, anteiso-C15) → CDP-1,2-dianteisopentadecanoylglycerol (12-methyl-tetradecanoyl, anteiso-C15) + Diphosphate | cytoplasm | 2.7.7.41 | ERR2221125.contigs.RAST.CDS.2197 | -
anteisopentadecanoyl-CDPdiacylglycerolsn-glycerol-3-phosphate 3-phosphatidyltransferase | CDP-1,2-dianteisopentadecanoylglycerol (12-methyl-tetradecanoyl, anteiso-C15) + Glycerol 3-phosphate → CMP + H+ + Phosphatidylglycerophosphate (12-methyl-tetradecanoyl, anteiso-C15) | cytoplasm | 2.7.8.5 | ERR2221125.contigs.RAST.CDS.1807 | -
isotetradecanoyl-glycerol-3-phosphate O-acyltransferase | Glycerol 3-phosphate + H+ + fa1coa,Iso-C14:0 CoA Isotetradecanoyl-CoA → 1-isotetradecanoyl-sn-glycerol 3-phosphate (12-methyl-tridecanoyl, iso-C14) + CoA | cytoplasm | 2.3.1.15 | ERR2221125.contigs.RAST.CDS.2054 and ERR2221125.contigs.RAST.CDS.700 | -
isotetradecanoyl-1-acylglycerol-3-phosphate O-acyltransferase | 1-isotetradecanoyl-sn-glycerol 3-phosphate (12-methyl-tridecanoyl, iso-C14) + fa1coa,Iso-C14:0 CoA Isotetradecanoyl-CoA → CoA + H+ + 1,2-diisotetradecanoyl-sn-glycerol 3-phosphate (12-methyl-tridecanoyl, iso-C14) | cytoplasm | 2.3.1.51 | ERR2221125.contigs.RAST.CDS.1423 | -
isotetradecanoyl-phosphatidate cytidylyltransferase | CTP + H+ + 1,2-diisotetradecanoyl-sn-glycerol 3-phosphate (12-methyl-tridecanoyl, iso-C14) → CDP-1,2-diisotetradecanoylglycerol (12-methyl-tridecanoyl, iso-C14) + Diphosphate | cytoplasm | 2.7.7.41 | ERR2221125.contigs.RAST.CDS.2197 | -
isotetradecanoyl-CDPdiacylglycerolsn-glycerol-3-phosphate 3-phosphatidyltransferase | CDP-1,2-diisotetradecanoylglycerol (12-methyl-tridecanoyl, iso-C14) + Glycerol 3-phosphate → CMP + H+ + Phosphatidylglycerophosphate (12-methyltridecanoyl, iso-C14) | cytoplasm | 2.7.8.5 | ERR2221125.contigs.RAST.CDS.1807 | -
isopentadecanoyl-glycerol-3-phosphate O-acyltransferase | Glycerol 3-phosphate + H+ + fa3coa,Iso-C15:0 CoA Isopentadecanoyl-CoA → 1-isopentadecanoyl-sn-glycerol 3-phosphate (13-methyl-tetradecanoyl, iso-C15) + CoA | cytoplasm | 2.3.1.15 | ERR2221125.contigs.RAST.CDS.2054 and ERR2221125.contigs.RAST.CDS.700 | -
isopentadecanoyl-1-acylglycerol-3-phosphate O-acyltransferase | 1-isopentadecanoyl-sn-glycerol 3-phosphate (13-methyl-tetradecanoyl, iso-C15) + fa3coa,Iso-C15:0 CoA Isopentadecanoyl-CoA → CoA + H+ + 1,2-diisopentadecanoyl-sn-glycerol 3-phosphate (13-methyl-tetradecanoyl, iso-C15) | cytoplasm | 2.3.1.51 | ERR2221125.contigs.RAST.CDS.1423 | -
isopentadecanoyl-phosphatidate cytidylyltransferase | CTP + H+ + 1,2-diisopentadecanoyl-sn-glycerol 3-phosphate (13-methyl-tetradecanoyl, iso-C15) → CDP-1,2-diisopentadecanoylglycerol (13-methyl-tetradecanoyl, iso-C15) + Diphosphate | cytoplasm | 2.7.7.41 | ERR2221125.contigs.RAST.CDS.2197 | -
isopentadecanoyl-CDPdiacylglycerolsn-glycerol-3-phosphate 3-phosphatidyltransferase | CDP-1,2-diisopentadecanoylglycerol (13-methyl-tetradecanoyl, iso-C15) + Glycerol 3-phosphate → CMP + H+ + Phosphatidylglycerophosphate (13-methyltetradecanoyl, iso-C15) | cytoplasm | 2.7.8.5 | ERR2221125.contigs.RAST.CDS.1807 | -
isohexadecanoyl-glycerol-3-phosphate O-acyltransferase | Glycerol 3-phosphate + H+ + fa6coa,Iso-C16:0 CoA Isohexadecanoyl-CoA → 1-isohexadecanoyl-sn-glycerol 3-phosphate (14-methyl-pentadecanoyl, iso-C16) + CoA | cytoplasm | 2.3.1.15 | ERR2221125.contigs.RAST.CDS.2054 and ERR2221125.contigs.RAST.CDS.700 | -
isohexadecanoyl-1-acylglycerol-3-phosphate O-acyltransferase | 1-isohexadecanoyl-sn-glycerol 3-phosphate (14-methyl-pentadecanoyl, iso-C16) + fa6coa,Iso-C16:0 CoA Isohexadecanoyl-CoA → CoA + H+ + 1,2-diisohexadecanoyl-sn-glycerol 3-phosphate (14-methyl-pentadecanoyl, iso-C16) | cytoplasm | 2.3.1.51 | ERR2221125.contigs.RAST.CDS.1423 | -
isohexadecanoyl-phosphatidate cytidylyltransferase | CTP + H+ + 1,2-diisohexadecanoyl-sn-glycerol 3-phosphate (14-methyl-pentadecanoyl, iso-C16) → CDP-1,2-diisohexadecanoylglycerol (14-methyl-pentadecanoyl, iso-C16) + Diphosphate | cytoplasm | 2.7.7.41 | ERR2221125.contigs.RAST.CDS.2197 | -
isohexadecanoyl-CDPdiacylglycerolsn-glycerol-3-phosphate 3-phosphatidyltransferase | CDP-1,2-diisohexadecanoylglycerol (14-methyl-pentadecanoyl, iso-C16) + Glycerol 3-phosphate → CMP + H+ + Phosphatidylglycerophosphate (14-methylpentadecanoyl, iso-C16) | cytoplasm | 2.7.8.5 | ERR2221125.contigs.RAST.CDS.1807 | -
glycerol-3-phosphate cytidylyltransferase | CTP + Glycerol 3-phosphate + H+ → CDPglycerol + Diphosphate | cytoplasm | 2.7.7.39 | - | -
Glycerol-3-Phosphate Dehydrogenase (NAD) | Glycerol 3-phosphate + NAD+ ⇌ Dihydroxyacetone phosphate + H+ + NADH | cytoplasm | 1.1.1.94 | ERR2221125.contigs.RAST.CDS.480 | -
Alkaline Phosphatase | Dihydroxyacetone phosphate + H2O → glycerone + phosphate | cytoplasm | 3.1.3.1 | ERR2221125.contigs.RAST.CDS.212 | -
glycerol-3-phosphate dehydrogenase (NADP) | Glycerol 3-phosphate + NADP+ → Dihydroxyacetone phosphate + H+ + NADPH | cytoplasm | 1.1.1.94 | ERR2221125.contigs.RAST.CDS.480 | -
anteisoheptadecanoyl-Diacylglycerol kinase | 1,2-Dianteisoheptadecanoyl-sn-glycerol + ATP → ADP + H+ + 1,2-dianteisoheptadecanoyl-sn-glycerol 3-phosphate (14-methyl-hexadecanoyl, anteiso-C17) | cytoplasm | 2.7.1.107 | ERR2221125.contigs.RAST.CDS.610 | -
anteisopentadecanoyl-Diacylglycerol kinase | 1,2-Dianteisopentadecanoyl-sn-glycerol + ATP → ADP + H+ + 1,2-dianteisopentadecanoyl-sn-glycerol 3-phosphate (12-methyl-tetradecanoyl, anteiso-C15) | cytoplasm | 2.7.1.107 | ERR2221125.contigs.RAST.CDS.610 | -
isoheptadecanoyl-Diacylglycerol kinase | 1,2-Diisoheptadecanoyl-sn-glycerol + ATP → ADP + H+ + 1,2-diisoheptadecanoyl-sn-glycerol 3-phosphate (15-methyl-hexadecanoyl, iso-C17) | cytoplasm | 2.7.1.107 | ERR2221125.contigs.RAST.CDS.610 | -
isohexadecanoyl-Diacylglycerol kinase | 1,2-Diisohexadecanoyl-sn-glycerol + ATP → ADP + H+ + 1,2-diisohexadecanoyl-sn-glycerol 3-phosphate (14-methyl-pentadecanoyl, iso-C16) | cytoplasm | 2.7.1.107 | ERR2221125.contigs.RAST.CDS.610 | -
isopentadecanoyl-Diacylglycerol kinase | 1,2-Diisopentadecanoyl-sn-glycerol + ATP → ADP + H+ + 1,2-diisopentadecanoyl-sn-glycerol 3-phosphate (13-methyl-tetradecanoyl, iso-C15) | cytoplasm | 2.7.1.107 | ERR2221125.contigs.RAST.CDS.610 | -
isotetradecanoyl-Diacylglycerol kinase | 1,2-Diisotetradecanoyl-sn-glycerol + ATP → ADP + H+ + 1,2-diisotetradecanoyl-sn-glycerol 3-phosphate (12-methyl-tridecanoyl, iso-C14) | cytoplasm | 2.7.1.107 | ERR2221125.contigs.RAST.CDS.610 | -
Lysophospholipase L1 (2-acylglycerophosphoethanolamine, n-C12:0) | 1-Acyl-sn-glycero-3-phosphoethanolamine (n-C12:0) + H2O → laurate + sn-Glycero-3-phosphoethanolamine + H+ | cytoplasm | 3.1.1.5 | ERR2221125.contigs.RAST.CDS.278 or ERR2221125.contigs.RAST.CDS.277 | -
Glycerophosphodiester phosphodiesterase (Glycerophosphoethanolamine) | sn-Glycero-3-phosphoethanolamine + H2O → Ethanolamine + Glycerol 3-phosphate + H+ | cytoplasm | 3.1.4.46 | ERR2221125.contigs.RAST.CDS.92 or ERR2221125.contigs.RAST.CDS.585 | -
Lysophospholipase L1 (2-acylglycerophosphoethanolamine, n-C14:0) | 1-Acyl-sn-glycero-3-phosphoethanolamine (n-C14:0) + H2O → sn-Glycero-3-phosphoethanolamine + H+ + tetradecanoate (n-C14:0) | cytoplasm | 3.1.1.5 | ERR2221125.contigs.RAST.CDS.278 or ERR2221125.contigs.RAST.CDS.277 | -
Lysophospholipase L1 (2-acylglycerophosphoethanolamine, n-C14:1) | 1-Acyl-sn-glycero-3-phosphoethanolamine (n-C14:1) + H2O → sn-Glycero-3-phosphoethanolamine + H+ + tetradecenoate (n-C14:1) | cytoplasm | 3.1.1.5 | ERR2221125.contigs.RAST.CDS.278 or ERR2221125.contigs.RAST.CDS.277 | -
Lysophospholipase L1 (2-acylglycerophosphoethanolamine, n-C16:0) | 1-Acyl-sn-glycero-3-phosphoethanolamine (n-C16:0) + H2O → sn-Glycero-3-phosphoethanolamine + H+ + Hexadecanoate (n-C16:0) | cytoplasm | 3.1.1.5 | ERR2221125.contigs.RAST.CDS.277 or ERR2221125.contigs.RAST.CDS.278 | -
Lysophospholipase L1 (2-acylglycerophosphoethanolamine, n-C16:1) | 1-Acyl-sn-glycero-3-phosphoethanolamine (n-C16:1) + H2O → sn-Glycero-3-phosphoethanolamine + H+ + Hexadecenoate (n-C16:1) | cytoplasm | 3.1.1.5 | ERR2221125.contigs.RAST.CDS.278 or ERR2221125.contigs.RAST.CDS.277 | -
Lysophospholipase L1 (2-acylglycerophosphoethanolamine, n-C18:0) | 1-Acyl-sn-glycero-3-phosphoethanolamine (n-C18:0) + H2O → sn-Glycero-3-phosphoethanolamine + H+ + octadecanoate (n-C18:0) | cytoplasm | 3.1.1.5 | ERR2221125.contigs.RAST.CDS.278 or ERR2221125.contigs.RAST.CDS.277 | -
Lysophospholipase L1 (2-acylglycerophosphoethanolamine, n-C18:1) | 1-Acyl-sn-glycero-3-phosphoethanolamine (n-C18:1) + H2O → sn-Glycero-3-phosphoethanolamine + H+ + octadecenoate (n-C18:1) | cytoplasm | 3.1.1.5 | ERR2221125.contigs.RAST.CDS.278 or ERR2221125.contigs.RAST.CDS.277 | -
Lysophospholipase L1 (2-acylglycerophosphoglycerol, n-C12:0) | 1-Acyl-sn-glycero-3-phosphoglycerol (n-C12:0) + H2O → laurate + Glycerophosphoglycerol + H+ | cytoplasm | 3.1.1.5 | ERR2221125.contigs.RAST.CDS.277 or ERR2221125.contigs.RAST.CDS.278 | -
Glycerophosphodiester phosphodiesterase (Glycerophosphoglycerol) | Glycerophosphoglycerol + H2O → Glycerol 3-phosphate + Glycerol + H+ | cytoplasm | 3.1.4.46 | ERR2221125.contigs.RAST.CDS.585 or ERR2221125.contigs.RAST.CDS.92 | -
Lysophospholipase L1 (2-acylglycerophosphoglycerol, n-C14:0) | 1-Acyl-sn-glycero-3-phosphoglycerol (n-C14:0) + H2O → Glycerophosphoglycerol + H+ + tetradecanoate (n-C14:0) | cytoplasm | 3.1.1.5 | ERR2221125.contigs.RAST.CDS.278 or ERR2221125.contigs.RAST.CDS.277 | -
Lysophospholipase L1 (2-acylglycerophosphoglycerol, n-C14:1) | 1-Acyl-sn-glycero-3-phosphoglycerol (n-C14:1) + H2O → Glycerophosphoglycerol + H+ + tetradecenoate (n-C14:1) | cytoplasm | 3.1.1.5 | ERR2221125.contigs.RAST.CDS.277 or ERR2221125.contigs.RAST.CDS.278 | -
Lysophospholipase L1 (2-acylglycerophosphoglycerol, n-C16:0) | 1-Acyl-sn-glycero-3-phosphoglycerol (n-C16:0) + H2O → Glycerophosphoglycerol + H+ + Hexadecanoate (n-C16:0) | cytoplasm | 3.1.1.5 | ERR2221125.contigs.RAST.CDS.278 or ERR2221125.contigs.RAST.CDS.277 | -
Lysophospholipase L1 (2-acylglycerophosphoglycerol, n-C16:1) | 1-Acyl-sn-glycero-3-phosphoglycerol (n-C16:1) + H2O → Glycerophosphoglycerol + H+ + Hexadecenoate (n-C16:1) | cytoplasm | 3.1.1.5 | ERR2221125.contigs.RAST.CDS.278 or ERR2221125.contigs.RAST.CDS.277 | -
Lysophospholipase L1 (2-acylglycerophosphoglycerol, n-C18:0) | 1-Acyl-sn-glycero-3-phosphoglycerol (n-C18:0) + H2O → Glycerophosphoglycerol + H+ + octadecanoate (n-C18:0) | cytoplasm | 3.1.1.5 | ERR2221125.contigs.RAST.CDS.277 or ERR2221125.contigs.RAST.CDS.278 | -
Lysophospholipase L1 (2-acylglycerophosphoglycerol, n-C18:1) | 1-Acyl-sn-glycero-3-phosphoglycerol (n-C18:1) + H2O → Glycerophosphoglycerol + H+ + octadecenoate (n-C18:1) | cytoplasm | 3.1.1.5 | ERR2221125.contigs.RAST.CDS.277 or ERR2221125.contigs.RAST.CDS.278 | -
Lysophospholipase L2 (2-acylglycerophosphotidate, n-C12:0) | 2-dodecanoyl-sn-glycerol 3-phosphate + H2O → laurate + Glycerol 3-phosphate + 2 H+ | cytoplasm | 3.1.1.5 | ERR2221125.contigs.RAST.CDS.277 or ERR2221125.contigs.RAST.CDS.278 | -
Lysophospholipase L2 (2-acylglycerophosphotidate, n-C14:0) | 2-tetradecanoyl-sn-glycerol 3-phosphate + H2O → Glycerol 3-phosphate + 2 H+ + tetradecanoate (n-C14:0) | cytoplasm | 3.1.1.5 | ERR2221125.contigs.RAST.CDS.277 or ERR2221125.contigs.RAST.CDS.278 | -
Lysophospholipase L2 (2-acylglycerophosphotidate, n-C14:1) | 2-tetradec-7-enoyl-sn-glycerol 3-phosphate + H2O → Glycerol 3-phosphate + 2 H+ + tetradecenoate (n-C14:1) | cytoplasm | 3.1.1.5 | ERR2221125.contigs.RAST.CDS.277 or ERR2221125.contigs.RAST.CDS.278 | -
Lysophospholipase L2 (2-acylglycerophosphotidate, n-C16:0) | 2-hexadecanoyl-sn-glycerol 3-phosphate + H2O → Glycerol 3-phosphate + 2 H+ + Hexadecanoate (n-C16:0) | cytoplasm | 3.1.1.5 | ERR2221125.contigs.RAST.CDS.277 or ERR2221125.contigs.RAST.CDS.278 | -
Lysophospholipase L2 (2-acylglycerophosphotidate, n-C16:1) | 2-hexadec-9-enoyl-sn-glycerol 3-phosphate + H2O → Glycerol 3-phosphate + 2 H+ + Hexadecenoate (n-C16:1) | cytoplasm | 3.1.1.5 | ERR2221125.contigs.RAST.CDS.278 or ERR2221125.contigs.RAST.CDS.277 | -
Lysophospholipase L2 (2-acylglycerophosphotidate, n-C18:0) | 2-octadecanoyl-sn-glycerol 3-phosphate + H2O → Glycerol 3-phosphate + 2 H+ + octadecanoate (n-C18:0) | cytoplasm | 3.1.1.5 | ERR2221125.contigs.RAST.CDS.278 or ERR2221125.contigs.RAST.CDS.277 | -
Lysophospholipase L2 (2-acylglycerophosphotidate, n-C18:1) | 2-octadec-11-enoyl-sn-glycerol 3-phosphate + H2O → Glycerol 3-phosphate + 2 H+ + octadecenoate (n-C18:1) | cytoplasm | 3.1.1.5 | ERR2221125.contigs.RAST.CDS.278 or ERR2221125.contigs.RAST.CDS.277 | -
Lysophospholipase L2 (2-acylglycerophosphoethanolamine, n-C12:0) | 2-Acyl-sn-glycero-3-phosphoethanolamine (n-C12:0) + H2O → laurate + sn-Glycero-3-phosphoethanolamine + H+ | cytoplasm | 3.1.1.5 | ERR2221125.contigs.RAST.CDS.278 or ERR2221125.contigs.RAST.CDS.277 | -
Lysophospholipase L2 (2-acylglycerophosphoethanolamine, n-C14:0) | 2-Acyl-sn-glycero-3-phosphoethanolamine (n-C14:0) + H2O → sn-Glycero-3-phosphoethanolamine + H+ + tetradecanoate (n-C14:0) | cytoplasm | 3.1.1.5 | ERR2221125.contigs.RAST.CDS.278 or ERR2221125.contigs.RAST.CDS.277 | -
Lysophospholipase L2 (2-acylglycerophosphoethanolamine, n-C14:1) | 2-Acyl-sn-glycero-3-phosphoethanolamine (n-C14:1) + H2O → sn-Glycero-3-phosphoethanolamine + H+ + tetradecenoate (n-C14:1) | cytoplasm | 3.1.1.5 | ERR2221125.contigs.RAST.CDS.277 or ERR2221125.contigs.RAST.CDS.278 | -
Lysophospholipase L2 (2-acylglycerophosphoethanolamine, n-C16:0) | 2-Acyl-sn-glycero-3-phosphoethanolamine (n-C16:0) + H2O → sn-Glycero-3-phosphoethanolamine + H+ + Hexadecanoate (n-C16:0) | cytoplasm | 3.1.1.5 | ERR2221125.contigs.RAST.CDS.278 or ERR2221125.contigs.RAST.CDS.277 | -
Lysophospholipase L2 (2-acylglycerophosphoethanolamine, n-C16:1) | 2-Acyl-sn-glycero-3-phosphoethanolamine (n-C16:1) + H2O → sn-Glycero-3-phosphoethanolamine + H+ + Hexadecenoate (n-C16:1) | cytoplasm | 3.1.1.5 | ERR2221125.contigs.RAST.CDS.277 or ERR2221125.contigs.RAST.CDS.278 | -
Lysophospholipase L2 (2-acylglycerophosphoethanolamine, n-C18:0) | 2-Acyl-sn-glycero-3-phosphoethanolamine (n-C18:0) + H2O → sn-Glycero-3-phosphoethanolamine + H+ + octadecanoate (n-C18:0) | cytoplasm | 3.1.1.5 | ERR2221125.contigs.RAST.CDS.278 or ERR2221125.contigs.RAST.CDS.277 | -
Lysophospholipase L2 (2-acylglycerophosphoethanolamine, n-C18:1) | 2-Acyl-sn-glycero-3-phosphoethanolamine (n-C18:1) + H2O → sn-Glycero-3-phosphoethanolamine + H+ + octadecenoate (n-C18:1) | cytoplasm | 3.1.1.5 | ERR2221125.contigs.RAST.CDS.277 or ERR2221125.contigs.RAST.CDS.278 | -
Lysophospholipase L2 (2-acylglycerophosphoglycerol, n-C12:0) | 2-Acyl-sn-glycero-3-phosphoglycerol (n-C12:0) + H2O → laurate + Glycerophosphoglycerol + H+ | cytoplasm | 3.1.1.5 | ERR2221125.contigs.RAST.CDS.277 or ERR2221125.contigs.RAST.CDS.278 | -
Lysophospholipase L2 (2-acylglycerophosphoglycerol, n-C14:0) | 2-Acyl-sn-glycero-3-phosphoglycerol (n-C14:0) + H2O → Glycerophosphoglycerol + H+ + tetradecanoate (n-C14:0) | cytoplasm | 3.1.1.5 | ERR2221125.contigs.RAST.CDS.278 or ERR2221125.contigs.RAST.CDS.277 | -
Lysophospholipase L2 (2-acylglycerophosphoglycerol, n-C14:1) | 2-Acyl-sn-glycero-3-phosphoglycerol (n-C14:1) + H2O → Glycerophosphoglycerol + H+ + tetradecenoate (n-C14:1) | cytoplasm | 3.1.1.5 | ERR2221125.contigs.RAST.CDS.277 or ERR2221125.contigs.RAST.CDS.278 | -
Lysophospholipase L2 (2-acylglycerophosphoglycerol, n-C16:0) | 2-Acyl-sn-glycero-3-phosphoglycerol (n-C16:0) + H2O → Glycerophosphoglycerol + H+ + Hexadecanoate (n-C16:0) | cytoplasm | 3.1.1.5 | ERR2221125.contigs.RAST.CDS.277 or ERR2221125.contigs.RAST.CDS.278 | -
Lysophospholipase L2 (2-acylglycerophosphoglycerol, n-C16:1) | 2-Acyl-sn-glycero-3-phosphoglycerol (n-C16:1) + H2O → Glycerophosphoglycerol + H+ + Hexadecenoate (n-C16:1) | cytoplasm | 3.1.1.5 | ERR2221125.contigs.RAST.CDS.278 or ERR2221125.contigs.RAST.CDS.277 | -
Lysophospholipase L2 (2-acylglycerophosphoglycerol, n-C18:0) | 2-Acyl-sn-glycero-3-phosphoglycerol (n-C18:0) + H2O → Glycerophosphoglycerol + H+ + octadecanoate (n-C18:0) | cytoplasm | 3.1.1.5 | ERR2221125.contigs.RAST.CDS.278 or ERR2221125.contigs.RAST.CDS.277 | -
Lysophospholipase L2 (2-acylglycerophosphoglycerol, n-C18:1) | 2-Acyl-sn-glycero-3-phosphoglycerol (n-C18:1) + H2O → Glycerophosphoglycerol + H+ + octadecenoate (n-C18:1) | cytoplasm | 3.1.1.5 | ERR2221125.contigs.RAST.CDS.278 or ERR2221125.contigs.RAST.CDS.277 | -

Genes: ERR2221125.contigs.RAST.CDS.1423, ERR2221125.contigs.RAST.CDS.212, ERR2221125.contigs.RAST.CDS.1367, ERR2221125.contigs.RAST.CDS.1665, ERR2221125.contigs.RAST.CDS.610, ERR2221125.contigs.RAST.CDS.2197, ERR2221125.contigs.RAST.CDS.700, ERR2221125.contigs.RAST.CDS.2054, ERR2221125.contigs.RAST.CDS.480, ERR2221125.contigs.RAST.CDS.92, ERR2221125.contigs.RAST.CDS.585, ERR2221125.contigs.RAST.CDS.278, ERR2221125.contigs.RAST.CDS.277, ERR2221125.contigs.RAST.CDS.1807

Subsystem: Glycerophospholipid metabolism